Disease: C1q Deficiency 3
Species: Mus musculus
Database: Rat Genome Database disease ontology annotations
Description: A C1q deficiency caused by homozygous mutation in the C1QC gene on chromosome 1p36.
Identifier: DOID:9007652
Synonyms: C1QC-RELATED CONDITION; C1QD3
Parent terms: is a C1q Deficiency
Evidence codes: ISO sequence orthology

Genes annotated directly (1):
- C1qc (complement component 1, q subcomponent, C chain): ISO from OMIM; ISO from ClinVar PMID:24157463
